Organism: Nocardioides turkmenicus. Proteins placed by automatic annotation (unreviewed entries).

Member: molybdopterin molybdotransferase (EC 2.10.1.1). Genes: G5C66_08735 (A0A6M1R552)
  adenylyl-molybdopterin + molybdate = Mo-molybdopterin + AMP + H(+) [RHEA:35047]
Member: GTP 3',8-cyclase (EC 4.1.99.22). Genes: moaA (G5C66_11050, A0A6M1QTR3)
  GTP + AH2 + S-adenosyl-L-methionine = (8S)-3',8-cyclo-7,8-dihydroguanosine 5'-triphosphate + 5'-deoxyadenosine + L-methionine + A + H(+) [RHEA:49576]
Member: cyclic pyranopterin monophosphate synthase (EC 4.6.1.17). Genes: moaC (G5C66_08740, A0A6M1QYQ1)
  (8S)-3',8-cyclo-7,8-dihydroguanosine 5'-triphosphate = cyclic pyranopterin phosphate + diphosphate [RHEA:49580]
Other members. Genes: G5C66_08745 (A0A6M1R2B6)

Pathway: molybdopterin biosynthesis (cofactor biosynthesis) in Nocardioides turkmenicus.
